A KEGG organism pathway
Organism: Pteronotus mesoamericanus (Parnell's mustached bat) (Eukaryotes > Animals > Mammals > Chiroptera)
The steps and any description are KEGG's general ones. This genome's genes are matched to them by orthology.

## Reactions
  Riboflavin => FMN. ATP + Riboflavin <=> ADP + FMN (R00549, EC 2.7.1.26). Catalysed by riboflavin kinase: RFK (129078250).
  FMN => FAD. ATP + FMN <=> Diphosphate + FAD (R00161, EC 2.7.7.2). Catalysed by FAD synthetase: FLAD1 (129062473).
  FMN => Riboflavin. FMN + H2O <=> Riboflavin + Orthophosphate (R00548, EC 3.1.3.2). Catalysed by tartrate-resistant acid phosphatase type 5: ACP5 (129061570); low molecular weight phosphotyrosine protein phosphatase: ACP1 (129067816); lysosomal acid phosphatase: ACP2 (129081433).
  Riboflavin => Reduced riboflavin. Reduced riboflavin + NADP+ <=> Riboflavin + NADPH + H+ (R05707, EC 1.5.1.30). Catalysed by biliverdin reductase / flavin reductase: BLVRB (129076686).
  FAD => FMN. FAD + H2O <=> AMP + FMN (R00160, EC 3.6.1.9). Catalysed by ectonucleotide pyrophosphatase/phosphodiesterase family member 1/3: ENPP3 (129067777), ENPP1 (129067778).
  FAD => FADH2. FAD + NADPH + H+ <=> FADH2 + NADP+ (R09520, EC 1.5.1.30). Catalysed by biliverdin reductase / flavin reductase: BLVRB.

## Compounds on the reference map, across all species
FAD; GTP; FMN; D-Ribulose 5-phosphate; Dimethylallyl diphosphate; Riboflavin; Ribitol; Reduced riboflavin; 5-Amino-6-(5'-phosphoribosylamino)uracil; 2,5-Diamino-6-(5-phospho-D-ribosylamino)pyrimidin-4(3H)-one; FADH2; Prenol; Lumichrome; Reduced FMN; Dimethylbenzimidazole; 6,7-Dimethyl-8-(D-ribityl)lumazine; 5-Amino-6-(5'-phospho-D-ribitylamino)uracil; 5-Amino-6-(1-D-ribitylamino)uracil; 7-Hydroxy-6-methyl-8-ribityllumazine; L-3,4-Dihydroxybutan-2-one 4-phosphate; 2-Amino-5-formylamino-6-(5-phospho-D-ribosylamino)pyrimidin-4(3H)-one; 2,5-Diamino-6-(5-phospho-D-ribitylamino)pyrimidin-4(3H)-one; Dimethylallyl phosphate; Prenylated FMNH2

This pathway is Riboflavin metabolism - Pteronotus mesoamericanus (Parnell's mustached bat).
KEGG pathway ppam00740
Class: Metabolism > Metabolism of cofactors and vitamins

## Related pathways
  Pentose phosphate pathway; Pentose and glucuronate interconversions; Purine metabolism; Porphyrin metabolism; Terpenoid backbone biosynthesis
